# Cell wall organisation > cell wall proteins > hydroxyproline-rich glycoprotein activities

Organism: Beta vulgaris
Source: MapMan bin assignment (PLAZA 5.0)

Cell wall organisation > cell wall proteins > hydroxyproline-rich glycoprotein activities > arabinogalactan-protein activities (28):
EL10Ac5g10539, EL10Ac9g20833, EL10Ac6g14255, EL10Ac5g11433, EL10Ac8g19349, EL10Ac9g22513, EL10Ac3g06286, EL10Ac2g03724, EL10Ac6g15668, EL10Ac4g07566, EL10Ac7g16267, EL10Ac6g13120, EL10Ac5g10892, EL10Ac2g04184, EL10Ac7g16536, EL10Ac9g22674, EL10Ac7g17384, EL10Ac5g12868, EL10Ac4g10353, EL10Ac3g06482, EL10Ac5g11819, EL10Ac7g16225, EL10Ac7g16014, EL10Ac3g06864, EL10Ac3g05656,
EL10Ac5g10538, EL10Ac3g05362, EL10Ac1g00936

Cell wall organisation > cell wall proteins > hydroxyproline-rich glycoprotein activities > proline-rich protein activities (6):
EL10Ac3g05796, EL10Ac4g08273, EL10Ac7g17569, EL10Ac4g08274, EL10Ac4g08275, EL10Ac1g00892

Cell wall organisation > cell wall proteins > hydroxyproline-rich glycoprotein activities > extensin activities (9):
EL10Ac2g03493, EL10Ac9g20795, EL10Ac3g05175, EL10Ac9g21804, EL10Ac8g18519, EL10Ac5g12587, EL10Ac2g03214, EL10Ac2g03717, EL10Ac3g06464

Identifier: 21.4.1
Parent bin: Cell wall organisation > cell wall proteins
Child terms with annotated genes: Cell wall organisation > cell wall proteins > hydroxyproline-rich glycoprotein activities > arabinogalactan-protein activities (28); Cell wall organisation > cell wall proteins > hydroxyproline-rich glycoprotein activities > proline-rich protein activities (6); Cell wall organisation > cell wall proteins > hydroxyproline-rich glycoprotein activities > extensin activities (9)
